Organism: Amycolatopsis xylanica. Proteins placed by automatic annotation (unreviewed entries).

Sub-pathway: 5-aminolevulinate from L-glutamyl-tRNA(Glu)
Step 1 of 2: glutamyl-tRNA reductase (EC 1.2.1.70). Genes: hemA (SAMN05421504_10630, A0A1H3L3K4)
  (S)-4-amino-5-oxopentanoate + tRNA(Glu) + NADP(+) = L-glutamyl-tRNA(Glu) + NADPH + H(+) [RHEA:12344]
Step 2 of 2: glutamate-1-semialdehyde 2,1-aminomutase (EC 5.4.3.8). Genes: hemL (SAMN05421504_10643, A0A1H3L368)
  (S)-4-amino-5-oxopentanoate = 5-aminolevulinate [RHEA:14265]

Sub-pathway: coproporphyrinogen-III from 5-aminolevulinate
Step 1 of 4: porphobilinogen synthase (EC 4.2.1.24). Genes: SAMN05421504_10634 (A0A1H3L2F1)
  2 5-aminolevulinate = porphobilinogen + 2 H2O + H(+) [RHEA:24064]
Step 4 of 4: uroporphyrinogen decarboxylase (EC 4.1.1.37). Genes: hemE (SAMN05421504_105189, A0A1H3IZU0)
  uroporphyrinogen III + 4 H(+) = coproporphyrinogen III + 4 CO2 [RHEA:19865]

Pathway: protoporphyrin-IX biosynthesis (porphyrin-containing compound metabolism) in Amycolatopsis xylanica.
